Organism: Triticum dicoccoides
Source: MapMan bin assignment (PLAZA 5.0)

Genes assigned to this bin (4):
- LOC119302032 (glucosamine 6-phosphate N-acetyltransferase 1-like)
- LOC119310825 (glucosamine 6-phosphate N-acetyltransferase 1-like)
- TRIDC6AG042980
- TRIDC6BG050400

MapMan bin: Carbohydrate metabolism > nucleotide sugar biosynthesis > UDP-N-acetylglucosamine biosynthesis > de novo biosynthesis > glucosamine 6-phosphate N-acetyltransferase
Identifier: 3.13.9.1.2
Parent bin: Carbohydrate metabolism > nucleotide sugar biosynthesis > UDP-N-acetylglucosamine biosynthesis > de novo biosynthesis
